Vesicle trafficking > Golgi-ER retrograde trafficking > vesicle tethering > DSL1 tethering complex > component MIP3
Cucumis sativus L., MapMan bin assignment (PLAZA 5.0)

Identifier: 22.2.3.2.4
Parent bin: Vesicle trafficking > Golgi-ER retrograde trafficking > vesicle tethering > DSL1 tethering complex

Genes assigned to this bin (1):
- CsaV3_1G037360
